Organism: Beta vulgaris
Source: MapMan bin assignment (PLAZA 5.0)

Genes assigned to this bin (1):
- EL10Ac7g16483

MapMan bin: Chromatin organisation > nucleosome remodeling > ISWI chromatin remodeling complexes > ISWI-CRA complex > component ARID5
Identifier: 12.4.2.3.2
Parent bin: Chromatin organisation > nucleosome remodeling > ISWI chromatin remodeling complexes > ISWI-CRA complex
